Pathway: Sphingolipid metabolism - Alkalihalobacillus sp. LMS39
KEGG pathway alkl00600
Organism: Alkalihalobacillus sp. LMS39 (Prokaryotes > Bacteria > Bacilli > Alkalihalobacillus)
Genes are placed on KEGG's reference pathway by orthology. The organism may not use every step.
Class: Metabolism > Lipid metabolism

## Reactions
- Digalactosylceramide => Galactosylceramide. Digalactosylceramide + H2O <=> Galactosylceramide + D-Galactose (R04019, EC 3.2.1.22). Catalysed by alpha-galactosidase: MM271_05760; alpha-galactosidase: MM271_06675, MM271_17860.
- Sulfatide => Galactosylceramide. Sulfatide + H2O <=> Galactosylceramide + Sulfate (R04856, EC 3.1.6.1). Catalysed by arylsulfatase: MM271_04040.
- Glucosylceramide => N-Acylsphingosine. Glucosylceramide + H2O <=> D-Glucose + N-Acylsphingosine (R01498, EC 3.2.1.45). Catalysed by glucosylceramidase: MM271_20530.
- Lactosylceramide => Glucosylceramide. Lactosylceramide + H2O <=> Glucosylceramide + D-Galactose (R03355, EC 3.2.1.23). Catalysed by beta-galactosidase: MM271_06670.
- alpha-D-Galactosyl-(1->4)-beta-D-galactosyl-(1->4)-beta-D-glucosyl-(1<->1)-ceramide => Lactosylceramide. alpha-D-Galactosyl-(1->4)-beta-D-galactosyl-(1->4)-beta-D-glucosyl-(1<->1)-ceramide + H2O <=> D-Galactose + Lactosylceramide (R03618, EC 3.2.1.22). Catalysed by alpha-galactosidase: MM271_05760; alpha-galactosidase: MM271_06675, MM271_17860.
- D-Glucosylsphingosine => Sphingosine. D-Glucosylsphingosine + H2O <=> D-Glucose + Sphingosine (R13178, EC 3.2.1.45). Catalysed by glucosylceramidase: MM271_20530.
